MapMan bin: Protein degradation > ER-associated protein degradation (ERAD) machinery > UFD1 component
Species: Ostreococcus lucimarinus
Database: MapMan bin assignment (Mercator4 X4, Ensembl Plants 39)
Identifier: 19.1.7
Parent bin: Protein degradation > ER-associated protein degradation (ERAD) machinery

Genes assigned to this bin (1):
- OSTLU_34773 (predicted protein)
